Cdon
Organism: Rattus norvegicus
Protein name: Cell adhesion molecule-related/down-regulated by oncogenes

Ligands in cell-cell communication lists:
- Cripto: listed by ConnectomeDB2025; inferred from the human pair; PMID 32876567
- Dhh: listed by ConnectomeDB2025; inferred from the human pair; PMID 20519495
- Ihh: listed by ConnectomeDB2025; inferred from the human pair; PMID 20519495
- Shh (Sonic hedgehog protein): listed by ConnectomeDB2025; inferred from the human pair; PMID 16647304, 17086203, 20519495